L-histidine biosynthesis in Spongiivirga citrea

Class: Amino-acid biosynthesis. Proteins placed by automatic annotation (unreviewed entries).

Sub-pathway: L-histidine from 5-phospho-alpha-D-ribose 1-diphosphate
Step 1 of 9: ATP phosphoribosyltransferase (EC 2.4.2.17). Genes: hisG (GWK10_04270, A0A6M0CR34)
  1-(5-phospho-beta-D-ribosyl)-ATP + diphosphate = 5-phospho-alpha-D-ribose 1-diphosphate + ATP [RHEA:18473]
Step 3 of 9: phosphoribosyl-AMP cyclohydrolase (EC 3.5.4.19); phosphoribosyl-ATP diphosphatase (EC 3.6.1.31). Genes: hisI (GWK10_04310, A0A6M0CF07)
  1-(5-phospho-beta-D-ribosyl)-5'-AMP + H2O = 1-(5-phospho-beta-D-ribosyl)-5-[(5-phospho-beta-D-ribosylamino)methylideneamino]imidazole-4-carboxamide [RHEA:20049]
  1-(5-phospho-beta-D-ribosyl)-ATP + H2O = 1-(5-phospho-beta-D-ribosyl)-5'-AMP + diphosphate + H(+) [RHEA:22828]
Step 4 of 9: 1-(5-phosphoribosyl)-5-[(5-phosphoribosylamino)methylideneamino]imidazole-4-carboxamide isomerase (EC 5.3.1.16). Genes: hisA (GWK10_04295, A0A6M0CF05)
  1-(5-phospho-beta-D-ribosyl)-5-[(5-phospho-beta-D-ribosylamino)methylideneamino]imidazole-4-carboxamide = 5-[(5-phospho-1-deoxy-D-ribulos-1-ylimino)methylamino]-1-(5-phospho-beta-D-ribosyl)imidazole-4-carboxamide [RHEA:15469]
Step 5 of 9: imidazole glycerol-phosphate synthase (EC 4.3.2.10). Genes: hisF (GWK10_04305, A0A6M0CLV6)
  5-[(5-phospho-1-deoxy-D-ribulos-1-ylimino)methylamino]-1-(5-phospho-beta-D-ribosyl)imidazole-4-carboxamide + L-glutamine = D-erythro-1-(imidazol-4-yl)glycerol 3-phosphate + 5-amino-1-(5-phospho-beta-D-ribosyl)imidazole-4-carboxamide + L-glutamate + H(+) [RHEA:24793]
Step 5 of 9: imidazole glycerol-phosphate synthase (EC 4.3.2.10); glutaminase (EC 3.5.1.2). Genes: hisH (GWK10_04290, A0A6M0CKE0)
  5-[(5-phospho-1-deoxy-D-ribulos-1-ylimino)methylamino]-1-(5-phospho-beta-D-ribosyl)imidazole-4-carboxamide + L-glutamine = D-erythro-1-(imidazol-4-yl)glycerol 3-phosphate + 5-amino-1-(5-phospho-beta-D-ribosyl)imidazole-4-carboxamide + L-glutamate + H(+) [RHEA:24793]
  L-glutamine + H2O = L-glutamate + NH4(+) [RHEA:15889]
Step 6 of 9: imidazoleglycerol-phosphate dehydratase (EC 4.2.1.19); histidinol-phosphatase (EC 3.1.3.15). Genes: hisB (GWK10_04285, A0A6M0CHH7)
  D-erythro-1-(imidazol-4-yl)glycerol 3-phosphate = 3-(imidazol-4-yl)-2-oxopropyl phosphate + H2O [RHEA:11040]
  L-histidinol phosphate + H2O = L-histidinol + phosphate [RHEA:14465]
Step 7 of 9: histidinol-phosphate transaminase (EC 2.6.1.9). Genes: hisC (GWK10_04280, A0A6M0CG29)
  L-histidinol phosphate + 2-oxoglutarate = 3-(imidazol-4-yl)-2-oxopropyl phosphate + L-glutamate [RHEA:23744]
Step 9 of 9: histidinol dehydrogenase (EC 1.1.1.23). Genes: hisD (GWK10_04275, A0A6M0CF62)
  L-histidinol + 2 NAD(+) + H2O = L-histidine + 2 NADH + 3 H(+) [RHEA:20641]
